A KEGG organism pathway
Organism: Pseudomonas xanthosomatis (Prokaryotes > Bacteria > other Gammaproteobacteria > Pseudomonas)
Genes are placed on KEGG's reference pathway by orthology. The organism may not use every step.

[Reactions]
  L-Tyrosine => L-Tyrosyl-tRNA(Tyr). ATP + L-Tyrosine + tRNA(Tyr) <=> AMP + Diphosphate + L-Tyrosyl-tRNA(Tyr) (R02918, EC 6.1.1.1). Catalysed by tyrosyl-tRNA synthetase: tyrS (KSS93_05595).
  L-Alanine => L-Alanyl-tRNA. ATP + L-Alanine + tRNA(Ala) <=> AMP + Diphosphate + L-Alanyl-tRNA (R03038, EC 6.1.1.7). Catalysed by alanyl-tRNA synthetase: alaS (KSS93_22035).
  L-Arginine => L-Arginyl-tRNA(Arg). ATP + L-Arginine + tRNA(Arg) <=> AMP + Diphosphate + L-Arginyl-tRNA(Arg) (R03646, EC 6.1.1.19). Catalysed by arginyl-tRNA synthetase: argS (KSS93_03665).
  L-Asparaginyl-tRNA(Asn) => L-Aspartyl-tRNA(Asn). L-Asparaginyl-tRNA(Asn) + L-Glutamate + Orthophosphate + ADP <=> L-Aspartyl-tRNA(Asn) + L-Glutamine + ATP + H2O (R04212, EC 6.3.5.6). Catalysed by aspartyl-tRNA(Asn)/glutamyl-tRNA(Gln) amidotransferase subunit A: gatA (KSS93_24585); aspartyl-tRNA(Asn)/glutamyl-tRNA(Gln) amidotransferase subunit B: gatB (KSS93_24590); aspartyl-tRNA(Asn)/glutamyl-tRNA(Gln) amidotransferase subunit C: gatC (KSS93_24580).
  L-Cysteine => L-Cysteinyl-tRNA(Cys). ATP + L-Cysteine + tRNA(Cys) <=> AMP + Diphosphate + L-Cysteinyl-tRNA(Cys) (R03650, EC 6.1.1.16). Catalysed by cysteinyl-tRNA synthetase: cysS (KSS93_14020).
  L-Glutamine => Glutaminyl-tRNA. ATP + L-Glutamine + tRNA(Gln) <=> AMP + Diphosphate + Glutaminyl-tRNA (R03652, EC 6.1.1.18). Catalysed by glutaminyl-tRNA synthetase: KSS93_14015.
  Glutaminyl-tRNA => L-Glutamyl-tRNA(Gln). Glutaminyl-tRNA + L-Glutamate + Orthophosphate + ADP <=> L-Glutamyl-tRNA(Gln) + L-Glutamine + ATP + H2O (R03905, EC 6.3.5.7). Catalysed by aspartyl-tRNA(Asn)/glutamyl-tRNA(Gln) amidotransferase subunit A: gatA; aspartyl-tRNA(Asn)/glutamyl-tRNA(Gln) amidotransferase subunit B: gatB; aspartyl-tRNA(Asn)/glutamyl-tRNA(Gln) amidotransferase subunit C: gatC.
  Glycine => Glycyl-tRNA(Gly). ATP + Glycine + tRNA(Gly) <=> AMP + Diphosphate + Glycyl-tRNA(Gly) (R03654, EC 6.1.1.14). Catalysed by glycyl-tRNA synthetase alpha chain: glyQ (KSS93_01880); glycyl-tRNA synthetase beta chain: glyS (KSS93_01885).
  L-Histidine => L-Histidyl-tRNA(His). ATP + L-Histidine + tRNA(His) <=> AMP + Diphosphate + L-Histidyl-tRNA(His) (R03655, EC 6.1.1.21). Catalysed by histidyl-tRNA synthetase: hisS (KSS93_24820).
  L-Isoleucine => L-Isoleucyl-tRNA(Ile). ATP + L-Isoleucine + tRNA(Ile) <=> AMP + Diphosphate + L-Isoleucyl-tRNA(Ile) (R03656, EC 6.1.1.5). Catalysed by isoleucyl-tRNA synthetase: ileS (KSS93_07220).
  L-Leucine => L-Leucyl-tRNA. ATP + L-Leucine + tRNA(Leu) <=> AMP + Diphosphate + L-Leucyl-tRNA (R03657, EC 6.1.1.4). Catalysed by leucyl-tRNA synthetase: leuS (KSS93_06385).
  L-Lysine => L-Lysyl-tRNA. ATP + L-Lysine + tRNA(Lys) <=> AMP + Diphosphate + L-Lysyl-tRNA (R03658, EC 6.1.1.6). Catalysed by lysyl-tRNA synthetase, class II: lysS (KSS93_23785).
  L-Methionine => L-Methionyl-tRNA. ATP + L-Methionine + tRNA(Met) <=> AMP + Diphosphate + L-Methionyl-tRNA (R03659, EC 6.1.1.10). Catalysed by methionyl-tRNA synthetase: metG (KSS93_09165), KSS93_13465.
  L-Methionyl-tRNA + 10-Formyltetrahydrofolate <=> Tetrahydrofolate + N-Formylmethionyl-tRNA (R03940, EC 2.1.2.9). Catalysed by methionyl-tRNA formyltransferase: fmt (KSS93_01850).
  L-Phenylalanine => L-Phenylalanyl-tRNA(Phe). ATP + L-Phenylalanine + tRNA(Phe) <=> AMP + Diphosphate + L-Phenylalanyl-tRNA(Phe) (R03660, EC 6.1.1.20). Catalysed by phenylalanyl-tRNA synthetase alpha chain: pheS (KSS93_19460); phenylalanyl-tRNA synthetase beta chain: pheT (KSS93_19455).
  L-Proline => L-Prolyl-tRNA(Pro). ATP + L-Proline + tRNA(Pro) <=> AMP + Diphosphate + L-Prolyl-tRNA(Pro) (R03661, EC 6.1.1.15). Catalysed by prolyl-tRNA synthetase: KSS93_23095.
  L-Serine => L-Seryl-tRNA(Ser). ATP + L-Serine + tRNA(Ser) <=> AMP + Diphosphate + L-Seryl-tRNA(Ser) (R03662, EC 6.1.1.11). Catalysed by seryl-tRNA synthetase: serS (KSS93_13555).
  L-Threonine => L-Threonyl-tRNA(Thr). ATP + L-Threonine + tRNA(Thr) <=> AMP + Diphosphate + L-Threonyl-tRNA(Thr) (R03663, EC 6.1.1.3). Catalysed by threonyl-tRNA synthetase: thrS (KSS93_19480).
  L-Tryptophan => L-Tryptophanyl-tRNA(Trp). ATP + L-Tryptophan + tRNA(Trp) <=> AMP + Diphosphate + L-Tryptophanyl-tRNA(Trp) (R03664, EC 6.1.1.2). Catalysed by tryptophanyl-tRNA synthetase: KSS93_07975.
  L-Valine => L-Valyl-tRNA(Val). ATP + L-Valine + tRNA(Val) <=> AMP + Diphosphate + L-Valyl-tRNA(Val) (R03665, EC 6.1.1.9). Catalysed by valyl-tRNA synthetase: KSS93_24365.
  L-Aspartate => L-Aspartyl-tRNA(Asp). tRNA(Asp) + L-Aspartate + ATP <=> L-Aspartyl-tRNA(Asp) + Diphosphate + AMP (R05577, EC 6.1.1.12). Catalysed by aspartyl-tRNA synthetase: aspS (KSS93_23055).
  L-Glutamate => L-Glutamyl-tRNA(Glu). tRNA(Glu) + L-Glutamate + ATP <=> L-Glutamyl-tRNA(Glu) + Diphosphate + AMP (R05578, EC 6.1.1.17). Catalysed by glutamyl-tRNA synthetase: gltX (KSS93_11235).
  L-Serine => L-Seryl-tRNA(Sec). ATP + L-Serine + tRNA(Sec) <=> AMP + Diphosphate + L-Seryl-tRNA(Sec) (R08218, EC 6.1.1.11). Catalysed by seryl-tRNA synthetase: serS.
  L-Seryl-tRNA(Sec) => L-Selenocysteinyl-tRNA(Sec). L-Seryl-tRNA(Sec) + Selenophosphoric acid <=> L-Selenocysteinyl-tRNA(Sec) + Orthophosphate (R08219, EC 2.9.1.1). Catalysed by L-seryl-tRNA(Ser) seleniumtransferase: selA (KSS93_05925).

[Other genes on the map]
  KSS93_11240: tRNA-Ala [K14218]
  KSS93_11250: tRNA-Ala [K14218]
  KSS93_11260: tRNA-Ala [K14218]
  KSS93_01360: tRNA-Ala [K14218]
  KSS93_05610: tRNA-Ala [K14218]
  KSS93_07175: tRNA-Ala [K14218]
  KSS93_09435: tRNA-Ala [K14218]
  KSS93_20265: tRNA-Ala [K14218]
  KSS93_26160: tRNA-Ala [K14218]
  KSS93_21985: tRNA-Arg [K14219]
  KSS93_12290: tRNA-Arg [K14219]
  KSS93_22005: tRNA-Arg [K14219]
  KSS93_22010: tRNA-Arg [K14219]
  KSS93_22015: tRNA-Arg [K14219]
  KSS93_03050: tRNA-Arg [K14219]
  KSS93_07295: tRNA-Asn [K14220]
  KSS93_11210: tRNA-Asn [K14220]
  KSS93_09945: tRNA-Asp [K14221]
  KSS93_11405: tRNA-Asp [K14221]
  KSS93_11410: tRNA-Asp [K14221]
  KSS93_11415: tRNA-Asp [K14221]
  KSS93_13870: tRNA-Cys [K14222]
  KSS93_12590: tRNA-Gln [K14223]
  KSS93_25570: tRNA-Gln [K14223]
  KSS93_10925: tRNA-Glu [K14224]
  KSS93_10935: tRNA-Glu [K14224]
  KSS93_11245: tRNA-Glu [K14224]
  KSS93_11255: tRNA-Glu [K14224]
  KSS93_11265: tRNA-Glu [K14224]
  KSS93_10930: tRNA-Gly [K14225]
  KSS93_10940: tRNA-Gly [K14225]
  KSS93_10945: tRNA-Gly [K14225]
  KSS93_19720: tRNA-Gly [K14225]
  KSS93_05645: tRNA-Gly [K14225]
  KSS93_08725: tRNA-Gly [K14225]
  KSS93_12295: tRNA-His [K14226]
  KSS93_12305: tRNA-His [K14226]
  KSS93_01365: tRNA-Ile [K14227]
  KSS93_05605: tRNA-Ile [K14227]
  KSS93_07170: tRNA-Ile [K14227]
  KSS93_09430: tRNA-Ile [K14227]
  KSS93_20270: tRNA-Ile [K14227]
  KSS93_26165: tRNA-Ile [K14227]
  KSS93_24935: tRNA-Leu [K14228]
  KSS93_04685: tRNA-Leu [K14228]
  KSS93_04690: tRNA-Leu [K14228]
  KSS93_12300: tRNA-Leu [K14228]
  KSS93_06940: tRNA-Leu [K14228]
  KSS93_13905: tRNA-Leu [K14228]
  KSS93_07305: tRNA-Lys [K14229]
  KSS93_22985: tRNA-Lys [K14229]
  KSS93_06945: tRNA-Met [K14230]
  KSS93_23110: tRNA-Met [K14230]
  KSS93_23115: tRNA-Met [K14230]
  KSS93_23120: tRNA-Met [K14230]
  KSS93_05345: tRNA-Ile [K14230]
  KSS93_25675: tRNA-Met [K14230]
  KSS93_00325: tRNA-Phe [K14231]
  KSS93_11790: tRNA-Pro [K14232]
  KSS93_19440: tRNA-Pro [K14232]
  KSS93_07300: tRNA-Pro [K14232]
  KSS93_22020: tRNA-Ser [K14233]
  KSS93_10730: tRNA-Ser [K14233]
  KSS93_22890: tRNA-Ser [K14233]
  KSS93_13660: tRNA-Ser [K14233]
  KSS93_07355: tRNA-Thr [K14234]
  KSS93_05650: tRNA-Thr [K14234]
  KSS93_00395: tRNA-Thr [K14234]
  KSS93_05660: tRNA-Trp [K14235]
  KSS93_05640: tRNA-Tyr [K14236]
  KSS93_09940: tRNA-Val [K14237]
  KSS93_11400: tRNA-Val [K14237]
  KSS93_19560: tRNA-Val [K14237]
  KSS93_19565: tRNA-Val [K14237]
  KSS93_05935: tRNA-Sec [K14238]

Name of this pathway: Aminoacyl-tRNA biosynthesis - Pseudomonas xanthosomatis
KEGG pathway pxa00970
Class: Genetic Information Processing > Translation
